Pathway: Folate transport and metabolism - Diuraphis noxia (Russian wheat aphid)
KEGG pathway dnx04981
Organism: Diuraphis noxia (Russian wheat aphid) (Eukaryotes > Animals > Insects > other Insecta)
Genes are placed on KEGG's reference pathway by orthology. The organism may not use every step.
Class: Organismal Systems > Digestive system

Genes
107168348: proton-coupled folate transporter-like [K14613]
Mthfs (107164399): 5-formyltetrahydrofolate cyclo-ligase [K01934; EC 6.3.3.2]
pug (107167392): C-1-tetrahydrofolate synthase, cytoplasmic [K00288; EC 1.5.1.5, 3.5.4.9, 6.3.4.3]
107163343: multidrug resistance-associated protein 1 [K05665; EC 7.6.2.3]
107163344: multidrug resistance-associated protein 1-like [K05665; EC 7.6.2.3]
E23 (107164500): ABC transporter G family member 9 isoform X1 [K05681]
Fpgs1 (107165941): putative folylpolyglutamate synthase isoform X1 [K01930; EC 6.3.2.17]
Dhfr (107161272): dihydrofolate reductase [K00287; EC 1.5.1.3]
Shmt (107170139): serine hydroxymethyltransferase, cytosolic isoform X1 [K00600; EC 2.1.2.1]
Ts (107163842): thymidylate synthase [K00560; EC 2.1.1.45]
107162744: probable multidrug resistance-associated protein lethal(2)03659 [K05673]
107163251: probable multidrug resistance-associated protein lethal(2)03659 [K05673]
107163262: probable multidrug resistance-associated protein lethal(2)03659 isoform X1 [K05673]
107164573: probable multidrug resistance-associated protein lethal(2)03659 [K05673]
107165995: probable multidrug resistance-associated protein lethal(2)03659 [K05673]
107167948: probable multidrug resistance-associated protein lethal(2)03659 [K05673]
107167949: probable multidrug resistance-associated protein lethal(2)03659 [K05673]
107167951: probable multidrug resistance-associated protein lethal(2)03659 [K05673]
107167952: probable multidrug resistance-associated protein lethal(2)03659 isoform X1 [K05673]
107167953: probable multidrug resistance-associated protein lethal(2)03659 isoform X1 [K05673]
107171857: probable multidrug resistance-associated protein lethal(2)03659 [K05673]
107162344: homocysteine S-methyltransferase YbgG-like [K00547; EC 2.1.1.10]
107165070: homocysteine S-methyltransferase YbgG-like [K00547; EC 2.1.1.10]
